Organism: Thermotomaculum hydrothermale. Proteins placed by automatic annotation (unreviewed entries).

Member: 3-hydroxyacyl-CoA dehydrogenase (EC 1.1.1.35). Genes: fadN (TTHT_0008, A0A7R6SXD4)
  a (3S)-3-hydroxyacyl-CoA + NAD(+) = a 3-oxoacyl-CoA + NADH + H(+) [RHEA:22432]

Pathway: fatty acid beta-oxidation (lipid metabolism) in Thermotomaculum hydrothermale.
